Organism: Galdieria sulphuraria
Source: MapMan bin assignment (Mercator4 X4, Ensembl Plants 39)

Genes assigned to this bin (1):
- Gasu_00790 (mitochondrial intermediate peptidase)

MapMan bin: Protein degradation > peptidase families > metallopeptidase activities > M3 protease
Identifier: 19.5.5.1
Parent bin: Protein degradation > peptidase families > metallopeptidase activities
